Pentose phosphate pathway in unclassified Coprococcus (metagenomic species pangenome msp_0945)
Subsystem of Gut microbiome atlas model msp_0945, a genome-scale metabolic model of unclassified Coprococcus (metagenomic species pangenome msp_0945). It holds 11 reactions.
The model file names no subsystems; reactions are grouped by the subsystem or pathway that their identifiers have in BiGG, VMH, KEGG or MetaCyc, so a group may be only a fragment of its pathway.

reaction | equation | compartment | EC | gene rule | PMID
rxn00772: ATP:D-ribose 5-phosphotransferase | ATP + D-Ribose → ADP + ribose-5-phosphate | cytosol | 2.7.1.15 | - | -
rxn00770: ATP:D-ribose-5-phosphate pyrophosphotransferase | ATP + ribose-5-phosphate → AMP + PRPP | cytosol | 2.7.6.1 | - | -
rxn00777: D-Ribose-5-phosphate ketol-isomerase | ribose-5-phosphate ⇌ D-Ribulose5-phosphate | cytosol | 5.3.1.6 | - | -
rxn01116: D-Ribulose-5-phosphate 3-epimerase | D-Ribulose5-phosphate ⇌ D-Xylulose5-phosphate | cytosol | 5.1.3.1 | - | -
rxn00778: D-Ribose 1,5-phosphomutase | Ribose 1-phosphate ⇌ ribose-5-phosphate | cytosol | 5.4.2.2, 5.4.2.7 | - | -
rxn01476: 6-Phospho-D-glucono-1,5-lactone lactonohydrolase | H2O + 6-phospho-D-glucono-1-5-lactone → H+ + 6-Phospho-D-gluconate | cytosol | 3.1.1.31 | - | -
rxn01986: 2-Deoxy-D-ribose 1-phosphate 1,5-phosphomutase | deoxyribose-1-phosphate ⇌ deoxyribose-5-phosphate | cytosol | 5.4.2.7 | - | -
rxn00784: 2-Deoxy-D-ribose-5-phosphate acetaldehyde-lyase | deoxyribose-5-phosphate ⇌ Acetaldehyde + Glyceraldehyde3-phosphate | cytosol | 4.1.2.4 | - | -
rxn01200: Sedoheptulose-7-phosphate:D-glyceraldehyde-3-phosphate | Glyceraldehyde3-phosphate + Sedoheptulose7-phosphate → ribose-5-phosphate + D-Xylulose5-phosphate | cytosol | 2.2.1.1 | - | -
rxn03884: 2-dehydro-3-deoxy-D-gluconate-6-phosphate | 2-Keto-3-deoxy-6-phosphogluconate ⇌ Pyruvate + Glyceraldehyde3-phosphate | cytosol | 4.1.2.14 | - | -
rxn01987: Deoxyribokinase | ADP + deoxyribose-5-phosphate ⇌ ATP + Thyminose | cytosol | 2.7.1.15 | - | -